One subsystem of AGORA2 Lactobacillus amylovorus 30SC, a genome-scale metabolic model of Lactobacillus amylovorus 30SC, version 2.01: 3 reactions and 6 genes.
Reactions are grouped by the subsystem they have in other AGORA2 strains.

1. CDP-3,6-dideoxy-D-glucose 2-epimerase
   CDP-3,6-dideoxy-D-glucose ⇌ CDP-3,6-dideoxy-D-mannose  (cytoplasm)
   Genes: WP_013641636.1 or LAC30SC_RS03280

2. ADP:D-ribose-5-phosphate adenylyltransferase
   ADP + proton + alpha-D-Ribose 5-phosphate ⇌ ADPribose + hydrogenphosphate  (cytoplasm)
   Genes: WP_013437345.1 or LAC30SC_RS02855

3. ATP:D-ribose-5-phosphate 1-phosphotransferase
   ATP + alpha-D-Ribose 5-phosphate ⇌ ADP + proton + D-Ribose 1,5-bisphosphate  (cytoplasm)
   Genes: WP_013437578.1 or LAC30SC_RS03945

Subsystem: Nucleotide sugar metabolism